One subsystem of EMBL GEMs Virgibacillus dakarensis Marseille P3469, a genome-scale metabolic model of Virgibacillus dakarensis Marseille P3469: 19 reactions and 21 genes.
The model file names no subsystems; reactions are grouped by the subsystem or pathway that their identifiers have in BiGG, VMH, KEGG or MetaCyc, so a group may be only a fragment of its pathway.

1. Aspartate carbamoyltransferase, EC 2.1.3.2
   L-Aspartate + Carbamoyl phosphate => N-Carbamoyl-L-aspartate + H+ + Phosphate  (cytosol)
   Genes: WP_088050103.1

2. Dihydroorotase, EC 3.5.2.3
   (S)-Dihydroorotate + H2O <=> N-Carbamoyl-L-aspartate + H+  (cytosol)
   Genes: WP_088050104.1

3. CTP synthase (glutamine), EC 6.3.4.2
   ATP + L-Glutamine + H2O + UTP => ADP + CTP + L-Glutamate + 2 H+ + Phosphate  (cytosol)
   Genes: WP_088052151.1

4. Dihydoorotic acid dehydrogenase  irreversible, EC 1.3.99.11
   (S)-Dihydroorotate + O2 => Hydrogen peroxide + Orotate  (cytosol)
   Genes: WP_088050107.1 and WP_088050108.1

5. Orotate phosphoribosyltransferase, EC 2.4.2.10
   Orotidine 5'-phosphate + Diphosphate <=> Orotate + 5-Phospho-alpha-D-ribose 1-diphosphate  (cytosol)
   Genes: WP_088050110.1

6. Glutamine phosphoribosyldiphosphate amidotransferase, EC 2.4.2.14
   L-Glutamine + H2O + 5-Phospho-alpha-D-ribose 1-diphosphate => L-Glutamate + Diphosphate + 5-Phospho-beta-D-ribosylamine  (cytosol)
   Genes: WP_088053265.1

7. Phosphoribosylglycinamide synthase, EC 6.3.4.13
   ATP + Glycine + 5-Phospho-beta-D-ribosylamine <=> ADP + N1-(5-Phospho-D-ribosyl)glycinamide + H+ + Phosphate  (cytosol)
   Genes: WP_088053269.1

8. Phosphoribosylglycinamide formyltransferase, EC 2.1.2.2
   10-Formyltetrahydrofolate + N1-(5-Phospho-D-ribosyl)glycinamide <=> N2-Formyl-N1-(5-phospho-D-ribosyl)glycinamide + H+ + 5,6,7,8-Tetrahydrofolate  (cytosol)
   Genes: WP_088053267.1

9. Phosphoribosylaminoimidazolecarboxamide formyltransferase, EC 2.1.2.3
   10-Formyltetrahydrofolate + 5-Amino-1-(5-Phospho-D-ribosyl)imidazole-4-carboxamide <=> 5-Formamido-1-(5-phospho-D-ribosyl)imidazole-4-carboxamide + 5,6,7,8-Tetrahydrofolate  (cytosol)
   Genes: WP_088053268.1

10. Orotidine-5'-phosphate decarboxylase, EC 4.1.1.23
   H+ + Orotidine 5'-phosphate => CO2 + UMP  (cytosol)
   Genes: WP_088050109.1

11. Phosphoribosylaminoimidazole synthase, EC 6.3.3.1
   ATP + 2-(Formamido)-N1-(5-phospho-D-ribosyl)acetamidine => ADP + 5-amino-1-(5-phospho-D-ribosyl)imidazole + 2 H+ + Phosphate  (cytosol)
   Genes: WP_088053266.1

12. Phosphoribosylaminoimidazolesuccinocarboxamide synthase, EC 6.3.2.6
   5-amino-1-(5-phospho-D-ribosyl)imidazole-4-carboxylate + L-Aspartate + ATP => (S)-2-[5-Amino-1-(5-phospho-D-ribosyl)imidazole-4-carboxamido]succinate + ADP + H+ + Phosphate  (cytosol)
   Genes: WP_088053261.1

13. Adenylosuccinate lyase, EC 4.3.2.2
   (S)-2-[5-Amino-1-(5-phospho-D-ribosyl)imidazole-4-carboxamido]succinate <=> 5-Amino-1-(5-Phospho-D-ribosyl)imidazole-4-carboxamide + Fumarate  (cytosol)
   Genes: WP_088053260.1

14. Adenylsuccinate lyase, EC 4.3.2.2
   N6-(1,2-Dicarboxyethyl)-AMP <=> AMP + Fumarate  (cytosol)
   Genes: WP_088053260.1

15. Adenylosuccinate synthase, EC 6.3.4.4
   L-Aspartate + GTP + IMP => N6-(1,2-Dicarboxyethyl)-AMP + GDP + 2 H+ + Phosphate  (cytosol)
   Genes: WP_088051675.1

16. Guanylate kinase  GMPdATP, EC 2.7.4.8
   DATP + GMP <=> DADP + GDP  (cytosol)
   Genes: WP_088050123.1

17. GMP reductase, EC 1.7.1.7
   GMP + 2 H+ + NADPH => IMP + NADP+ + Ammonium  (cytosol)
   Genes: WP_088049848.1

18. IMP dehydrogenase, EC 1.1.1.205
   H2O + IMP + NAD+ => H+ + NADH + Xanthosine 5'-phosphate  (cytosol)
   Genes: WP_088050316.1 or WP_088051711.1 or WP_088053210.1

19. GMP synthase, EC 6.3.5.2
   ATP + L-Glutamine + H2O + Xanthosine 5'-phosphate => AMP + L-Glutamate + GMP + 2 H+ + Diphosphate  (cytosol)
   Genes: WP_088053188.1

Genes: WP_088053260.1, WP_088051675.1, WP_088053268.1, WP_088050103.1, WP_088052151.1, WP_088050107.1, WP_088050108.1, WP_088050104.1, WP_088053267.1, WP_088050123.1, WP_088053265.1, WP_088049848.1, WP_088053188.1, WP_088050316.1, WP_088051711.1, WP_088053210.1, WP_088050109.1, WP_088050110.1, WP_088053269.1, WP_088053266.1, WP_088053261.1

Subsystem: Purine and Pyrimidine Biosynthesis